Disease: autosomal dominant centronuclear myopathy
Species: Mus musculus
Database: Rat Genome Database disease ontology annotations
Description: A centronuclear myopathy that has material basis in autosomal dominant inheritance.
Identifier: DOID:0111217
Synonyms: AD-CNM
Parent terms: is a autosomal dominant disease; is a centronuclear myopathy
Child terms with annotated genes: centronuclear myopathy 1 (4); centronuclear myopathy 4 (1)
Evidence codes: ISO sequence orthology

Genes annotated directly (6):
- Mtmr14 (myotubularin related protein 14): ISO from ClinVar PMID:17008356
- Ryr1 (ryanodine receptor 1, skeletal muscle): ISO from ClinVar PMID:25658027
- Mtm1 (X-linked myotubular myopathy gene 1): ISO from ClinVar PMID:25741868
- Ttn (titin): ISO from ClinVar PMID:25589632
- Dnm2 (dynamin 2): ISO from ClinVar PMID:16199547
- Myf6 (myogenic factor 6): ISO from ClinVar PMID:17576681

Further genes annotated to more specific terms (1):
- Ccdc78 (coiled-coil domain containing 78)
